Glycerol degradation via glycerol kinase pathway in Solimonas fluminis

Class: Polyol metabolism. Proteins placed by automatic annotation (unreviewed entries).

Sub-pathway: sn-glycerol 3-phosphate from glycerol
Step 1 of 1: glycerol kinase (EC 2.7.1.30). Genes: glpK (C3942_04890, A0A2S5TJ46)
  glycerol + ATP = sn-glycerol 3-phosphate + ADP + H(+) [RHEA:21644]
